Regulon: Peaxi162Scf00398g10011 targets (part 1 of 2)
Species: Petunia axillaris
Database: PlantRegMap
Method: promoter scan with the factor's binding motif, no further support

Genes with the motif in their promoter (2083):
Peaxi162Scf00089g00635, Peaxi162Scf00073g00011, Peaxi162Scf00811g00012, Peaxi162Scf00129g01663, Peaxi162Scf01069g10012, Peaxi162Scf00047g01532, Peaxi162Scf00111g00009, Peaxi162Scf00582g00016, Peaxi162Scf00002g03614, Peaxi162Scf00926g00112, Peaxi162Scf00068g02417, Peaxi162Scf00006g03411, Peaxi162Scf00913g00110, Peaxi162Scf00389g00942, Peaxi162Scf00057g02231, Peaxi162Scf00647g00521, Peaxi162Scf00263g01424, Peaxi162Scf00189g00020, Peaxi162Scf00427g00719, Peaxi162Scf00038g01234, Peaxi162Scf00165g01015, Peaxi162Scf00944g00017, Peaxi162Scf00810g00008, Peaxi162Scf00043g00272, Peaxi162Scf00154g00814,
Peaxi162Scf00422g00512, Peaxi162Scf00141g00133, Peaxi162Scf00016g00288, Peaxi162Scf00344g02023, Peaxi162Scf00036g01918, Peaxi162Scf00045g02127, Peaxi162Scf00286g00018, Peaxi162Scf00069g00220, Peaxi162Scf01141g00019, Peaxi162Scf00275g00114, Peaxi162Scf00037g00925, Peaxi162Scf00535g00717, Peaxi162Scf00717g00314, Peaxi162Scf00123g01123, Peaxi162Scf00156g00311, Peaxi162Scf00661g00523, Peaxi162Scf00045g00110, Peaxi162Scf00078g01329, Peaxi162Scf00297g00086, Peaxi162Scf00013g00432, Peaxi162Scf00261g00047, Peaxi162Scf00274g00351, Peaxi162Scf00825g00122, Peaxi162Scf00818g00014, Peaxi162Scf00036g00820,
Peaxi162Scf00014g00062, Peaxi162Scf00128g00124, Peaxi162Scf00062g01024, Peaxi162Scf00036g02124, Peaxi162Scf00569g00053, Peaxi162Scf00164g00414, Peaxi162Scf00314g00235, Peaxi162Scf00683g00043, Peaxi162Scf00049g01112, Peaxi162Scf00618g00629, Peaxi162Scf00938t00031, Peaxi162Scf00031g02716, Peaxi162Scf00373g00122, Peaxi162Scf00030g00042, Peaxi162Scf00692g00414, Peaxi162Scf00692g00520, Peaxi162Scf76275g00001, Peaxi162Scf00000g00214, Peaxi162Scf00274g00447, Peaxi162Scf00550g00553, Peaxi162Scf00550g00549, Peaxi162Scf00360g00102, Peaxi162Scf00444g00236, Peaxi162Scf00205g00023, Peaxi162Scf00019g00184,
Peaxi162Scf00048g00171, Peaxi162Scf00246g01115, Peaxi162Scf00472g00414, Peaxi162Scf00574g00056, Peaxi162Scf00757g00421, Peaxi162Scf00083g01924, Peaxi162Scf00468g00023, Peaxi162Scf00274g00732, Peaxi162Scf00074g00821, Peaxi162Scf00003g01343, Peaxi162Scf00211g00129, Peaxi162Scf00179g00097, Peaxi162Scf00198g00136, Peaxi162Scf00719g00032, Peaxi162Scf00357g00114, Peaxi162Scf00013g00084, Peaxi162Scf00147g01111, Peaxi162Scf00025g00138, Peaxi162Scf00001g00262, Peaxi162Scf00092g01019, Peaxi162Scf00347g00821, Peaxi162Scf00020g02019, Peaxi162Scf00045g00729, Peaxi162Scf00179g00536, Peaxi162Scf00011g00034,
Peaxi162Scf00020g01226, Peaxi162Scf00128g01742, Peaxi162Scf00057g02525, Peaxi162Scf00154g00133, Peaxi162Scf00376g00130, Peaxi162Scf00037g00238, Peaxi162Scf01286g00002, Peaxi162Scf00017g02914, Peaxi162Scf00029g00007, Peaxi162Scf00252g00228, Peaxi162Scf00016g01221, Peaxi162Scf00992g00007, Peaxi162Scf00692g00415, Peaxi162Scf00016g00829, Peaxi162Scf01487g00004, Peaxi162Scf00350g00058, Peaxi162Scf00051g00105, Peaxi162Scf00368g00024, Peaxi162Scf00023g02531, Peaxi162Scf00078g00341, Peaxi162Scf00177g00065, Peaxi162Scf00017g00227, Peaxi162Scf00608g00319, Peaxi162Scf11517g00001, Peaxi162Scf01038g00146,
Peaxi162Scf01227g00007, Peaxi162Scf00985g00004, Peaxi162Scf00191g00123, Peaxi162Scf00069g00214, Peaxi162Scf00310g00615, Peaxi162Scf00655g00215, Peaxi162Scf00021g01519, Peaxi162Scf00007g00287, Peaxi162Scf00290g00816, Peaxi162Scf00275g00215, Peaxi162Scf01064g00243, Peaxi162Scf00209g00130, Peaxi162Scf00745g00846, Peaxi162Scf00783g00216, Peaxi162Scf00016g01032, Peaxi162Scf00386g00311, Peaxi162Scf01294g00118, Peaxi162Scf00145g00917, Peaxi162Scf00964g00144, Peaxi162Scf00916g00217, Peaxi162Scf00982g00013, Peaxi162Scf00003g02335, Peaxi162Scf00062g00201, Peaxi162Scf00194g00934, Peaxi162Scf00483g00033,
Peaxi162Scf00127g00131, Peaxi162Scf00130g00726, Peaxi162Scf00166g00645, Peaxi162Scf00673g00126, Peaxi162Scf00004g02222, Peaxi162Scf00109g00118, Peaxi162Scf00338g00218, Peaxi162Scf00110g01110, Peaxi162Scf00133g00613, Peaxi162Scf00942g00312, Peaxi162Scf00935g00018, Peaxi162Scf00465g00820, Peaxi162Scf00253g00142, Peaxi162Scf00197g00045, Peaxi162Scf00344g01711, Peaxi162Scf00388g00011, Peaxi162Scf00549g10014, Peaxi162Scf00007g02848, Peaxi162Scf00342g00011, Peaxi162Scf00027g00245, Peaxi162Scf00876g00218, Peaxi162Scf00452g00834, Peaxi162Scf00393g00021, Peaxi162Scf00265g00022, Peaxi162Scf00576g00126,
Peaxi162Scf00442g00029, Peaxi162Scf01294g00032, Peaxi162Scf00980g00016, Peaxi162Scf07198g00001, Peaxi162Scf00699g00520, Peaxi162Scf00828g00210, Peaxi162Scf00119g00015, Peaxi162Scf00017g02211, Peaxi162Scf01876g00003, Peaxi162Scf00318g00024, Peaxi162Scf00166g00626, Peaxi162Scf00013g00739, Peaxi162Scf00017g03040, Peaxi162Scf00175g00125, Peaxi162Scf00981g00002, Peaxi162Scf00347g00125, Peaxi162Scf00392g00517, Peaxi162Scf00643g00645, Peaxi162Scf00011g00271, Peaxi162Scf01365g00033, Peaxi162Scf00549g00113, Peaxi162Scf00066g00134, Peaxi162Scf00030t00081, Peaxi162Scf00015g00145, Peaxi162Scf00825g00024,
Peaxi162Scf00549g00315, Peaxi162Scf00004g00318, Peaxi162Scf00486t00011, Peaxi162Scf01022g00325, Peaxi162Scf00038g02335, Peaxi162Scf00406g01118, Peaxi162Scf00067g02525, Peaxi162Scf00463g00127, Peaxi162Scf00809g00423, Peaxi162Scf00469g00312, Peaxi162Scf00001g00252, Peaxi162Scf00538g00314, Peaxi162Scf00299g00546, Peaxi162Scf00194g00937, Peaxi162Scf00002g00818, Peaxi162Scf00390g00125, Peaxi162Scf00041g01737, Peaxi162Scf00099g00191, Peaxi162Scf00140g00310, Peaxi162Scf00569g10016, Peaxi162Scf00064g00017, Peaxi162Scf00476g00039, Peaxi162Scf00137t00201, Peaxi162Scf00075g01320, Peaxi162Scf00013g00028,
Peaxi162Scf00780g00012, Peaxi162Scf00314g00437, Peaxi162Scf00015g02513, Peaxi162Scf28252g00005, Peaxi162Scf00877g00021, Peaxi162Scf00415g00213, Peaxi162Scf00064g01426, Peaxi162Scf01260g00117, Peaxi162Scf00390g00821, Peaxi162Scf00410g00019, Peaxi162Scf00009g01818, Peaxi162Scf00437g00320, Peaxi162Scf00003g05316, Peaxi162Scf00699g00521, Peaxi162Scf00011g00293, Peaxi162Scf00042g01217, Peaxi162Scf00160g01617, Peaxi162Scf00263g00033, Peaxi162Scf00228g00738, Peaxi162Scf00386g00511, Peaxi162Scf00753g00211, Peaxi162Scf01064g00259, Peaxi162Scf00940g00411, Peaxi162Scf00065g01511, Peaxi162Scf00795g00310,
Peaxi162Scf00003g00813, Peaxi162Scf00423g00816, Peaxi162Scf00751g00615, Peaxi162Scf00192g00114, Peaxi162Scf00515g00029, Peaxi162Scf00718t00041, Peaxi162Scf00063g00121, Peaxi162Scf00080g00510, Peaxi162Scf01061g00008, Peaxi162Scf00813g00112, Peaxi162Scf00519g00028, Peaxi162Scf00411g00813, Peaxi162Scf00378g00813, Peaxi162Scf00066g01315, Peaxi162Scf00888g00037, Peaxi162Scf00045g00192, Peaxi162Scf00484g00001, Peaxi162Scf00065g01121, Peaxi162Scf00039g00199, Peaxi162Scf00065g00099, Peaxi162Scf00109g00024, Peaxi162Scf00423g00815, Peaxi162Scf01310g00032, Peaxi162Scf00302g00113, Peaxi162Scf00180g00029,
Peaxi162Scf00128g01137, Peaxi162Scf00064g00099, Peaxi162Scf00170g00819, Peaxi162Scf00536g00915, Peaxi162Scf00241g00136, Peaxi162Scf00363g00323, Peaxi162Scf00019g00033, Peaxi162Scf00460t00031, Peaxi162Scf00884g00023, Peaxi162Scf00362g01152, Peaxi162Scf00071g00316, Peaxi162Scf00015g02410, Peaxi162Scf00263g00004, Peaxi162Scf00563g00312, Peaxi162Scf00439g00084, Peaxi162Scf00007g00811, Peaxi162Scf00007g00223, Peaxi162Scf00920g00012, Peaxi162Scf00101g00219, Peaxi162Scf01013g00008, Peaxi162Scf00916g00135, Peaxi162Scf00020g00152, Peaxi162Scf00004g02629, Peaxi162Scf00008g00486, Peaxi162Scf00683g00230,
Peaxi162Scf00074g00026, Peaxi162Scf01184g00135, Peaxi162Scf00795t00021, Peaxi162Scf00050t00061, Peaxi162Scf00540g00037, Peaxi162Scf00318g00211, Peaxi162Scf00871g00047, Peaxi162Scf00732g00335, Peaxi162Scf00166g00825, Peaxi162Scf00652g00017, Peaxi162Scf00652g00018, Peaxi162Scf00783g00321, Peaxi162Scf00329g00938, Peaxi162Scf02614g00004, Peaxi162Scf00827g00218, Peaxi162Scf00516g00039, Peaxi162Scf00404g00221, Peaxi162Scf00047g00243, Peaxi162Scf00111g01012, Peaxi162Scf00049g02512, Peaxi162Scf00309g00333, Peaxi162Scf00117g01729, Peaxi162Scf00828g00118, Peaxi162Scf00699g00650, Peaxi162Scf00439g00082,
Peaxi162Scf68011g00001, Peaxi162Scf00439g00063, Peaxi162Scf00450g00127, Peaxi162Scf00192g00721, Peaxi162Scf00074g01720, Peaxi162Scf00392g00730, Peaxi162Scf00065g01031, Peaxi162Scf00013g00098, Peaxi162Scf00130g00422, Peaxi162Scf00010g00374, Peaxi162Scf00922g00319, Peaxi162Scf00027g00021, Peaxi162Scf00801g00731, Peaxi162Scf00078g00824, Peaxi162Scf00073g01730, Peaxi162Scf00075g00120, Peaxi162Scf00016g00114, Peaxi162Scf00109g00129, Peaxi162Scf00252g00119, Peaxi162Scf00128g01523, Peaxi162Scf00013g03019, Peaxi162Scf00115g00081, Peaxi162Scf00146g00517, Peaxi162Scf00254g00617, Peaxi162Scf00111g01139,
Peaxi162Scf00001g00452, Peaxi162Scf00048g02226, Peaxi162Scf00088g01011, Peaxi162Scf00944g00149, Peaxi162Scf00733g00036, Peaxi162Scf00853g00433, Peaxi162Scf00295g00033, Peaxi162Scf00595g00415, Peaxi162Scf00214g01313, Peaxi162Scf00776g00033, Peaxi162Scf00321g00041, Peaxi162Scf00949g00112, Peaxi162Scf00103g01310, Peaxi162Scf00102g00086, Peaxi162Scf00064g01130, Peaxi162Scf00585g01020, Peaxi162Scf00232g00089, Peaxi162Scf00033g01514, Peaxi162Scf00288g00109, Peaxi162Scf00024g01711, Peaxi162Scf00105g01010, Peaxi162Scf00079g00194, Peaxi162Scf00162g00029, Peaxi162Scf01089g10011, Peaxi162Scf00795g00039,
Peaxi162Scf00128g00937, Peaxi162Scf00740g00562, Peaxi162Scf00130g01210, Peaxi162Scf00962g00311, Peaxi162Scf00450g00084, Peaxi162Scf00382g00219, Peaxi162Scf00032g00152, Peaxi162Scf00934g00136, Peaxi162Scf00904g00464, Peaxi162Scf00146g00616, Peaxi162Scf01073g00018, Peaxi162Scf00207g01137, Peaxi162Scf01051g00141, Peaxi162Scf00045g01537, Peaxi162Scf00395g00717, Peaxi162Scf00282g00338, Peaxi162Scf00362g00940, Peaxi162Scf01164g00128, Peaxi162Scf00827g00063, Peaxi162Scf00417g01212, Peaxi162Scf00825g00225, Peaxi162Scf00353g00735, Peaxi162Scf00270g00317, Peaxi162Scf00011g00636, Peaxi162Scf00016g02334,
Peaxi162Scf00141g00081, Peaxi162Scf01122g00020, Peaxi162Scf00626g00416, Peaxi162Scf01189g00009, Peaxi162Scf00080g01317, Peaxi162Scf00066g00427, Peaxi162Scf00175g00320, Peaxi162Scf00237g00149, Peaxi162Scf00328g00129, Peaxi162Scf00662g00021, Peaxi162Scf00329g00940, Peaxi162Scf00047g01312, Peaxi162Scf00045g00007, Peaxi162Scf00528g00121, Peaxi162Scf00189g00129, Peaxi162Scf00691g00215, Peaxi162Scf00001g01810, Peaxi162Scf00647g00216, Peaxi162Scf00480g00073, Peaxi162Scf00014g01917, Peaxi162Scf00558g00219, Peaxi162Scf00351g00322, Peaxi162Scf00131g01514, Peaxi162Scf00193g00721, Peaxi162Scf00805g00017,
Peaxi162Scf00045g01323, Peaxi162Scf00710g00528, Peaxi162Scf00194g00002, Peaxi162Scf00876g00022, Peaxi162Scf00021g00046, Peaxi162Scf01343g00112, Peaxi162Scf00753g00336, Peaxi162Scf00751g00044, Peaxi162Scf00203g00126, Peaxi162Scf00405g00135, Peaxi162Scf01019g00112, Peaxi162Scf00001g00606, Peaxi162Scf00059g00016, Peaxi162Scf00224g00034, Peaxi162Scf00017g00319, Peaxi162Scf00030t00072, Peaxi162Scf00130g00519, Peaxi162Scf00017g02338, Peaxi162Scf00089g00334, Peaxi162Scf00901g00045, Peaxi162Scf00072g00064, Peaxi162Scf00281g00082, Peaxi162Scf00450g00035, Peaxi162Scf00152g01342, Peaxi162Scf00381g01013,
Peaxi162Scf00016g01636, Peaxi162Scf00110g01617, Peaxi162Scf00128g01713, Peaxi162Scf00270g00819, Peaxi162Scf00005g05112, Peaxi162Scf00349t00031, Peaxi162Scf00400g00314, Peaxi162Scf00270g00824, Peaxi162Scf00105g00077, Peaxi162Scf00019g01111, Peaxi162Scf00127g00006, Peaxi162Scf00691g00312, Peaxi162Scf00228g00914, Peaxi162Scf00108g01311, Peaxi162Scf00392g00023, Peaxi162Scf00025g02821, Peaxi162Scf00791g00043, Peaxi162Scf00000g00744, Peaxi162Scf00038g02414, Peaxi162Scf00575g00618, Peaxi162Scf00276g01016, Peaxi162Scf01164g00412, Peaxi162Scf00171g00115, Peaxi162Scf00769g00003, Peaxi162Scf00148g00093,
Peaxi162Scf00271g00048, Peaxi162Scf00362g00145, Peaxi162Scf00288g00006, Peaxi162Scf00803g00218, Peaxi162Scf00416g00004, Peaxi162Scf00036g00062, Peaxi162Scf00119g00159, Peaxi162Scf01452g00006, Peaxi162Scf00784g00013, Peaxi162Scf00409g00220, Peaxi162Scf00256g00815, Peaxi162Scf00390g00538, Peaxi162Scf00384g00421, Peaxi162Scf00135g00111, Peaxi162Scf00860g00435, Peaxi162Scf00074g00543, Peaxi162Scf00114g00001, Peaxi162Scf00020g02131, Peaxi162Scf00206g01013, Peaxi162Scf00752g00069, Peaxi162Scf00021g00108, Peaxi162Scf00220g00240, Peaxi162Scf00322g00914, Peaxi162Scf00678g00067, Peaxi162Scf00034g01613,
Peaxi162Scf00270g00422, Peaxi162Scf00074g00224, Peaxi162Scf00978g00214, Peaxi162Scf00152g00242, Peaxi162Scf00531g00325, Peaxi162Scf00321g00008, Peaxi162Scf00417g00054, Peaxi162Scf00786g00012, Peaxi162Scf00938t00011, Peaxi162Scf01010g00218, Peaxi162Scf00006g01510, Peaxi162Scf00804g00017, Peaxi162Scf00003g03549, Peaxi162Scf00643g00660, Peaxi162Scf01032g00005, Peaxi162Scf00337g00625, Peaxi162Scf00802g00235, Peaxi162Scf00036g00319, Peaxi162Scf00788g00033, Peaxi162Scf00011g00138, Peaxi162Scf00973g00315, Peaxi162Scf00007g00823, Peaxi162Scf00073g00132, Peaxi162Scf00357g00065, Peaxi162Scf00154g00026,
Peaxi162Scf00421g00710, Peaxi162Scf00094g01810, Peaxi162Scf00199g00612, Peaxi162Scf00092g01013, Peaxi162Scf01139g00005, Peaxi162Scf00157g00416, Peaxi162Scf00112g00814, Peaxi162Scf00074g01135, Peaxi162Scf00258g00724, Peaxi162Scf00990g00016, Peaxi162Scf00460g00511, Peaxi162Scf00789g00530, Peaxi162Scf00108g00911, Peaxi162Scf00686g00043, Peaxi162Scf00347g00329, Peaxi162Scf00540g00126, Peaxi162Scf00632g00012, Peaxi162Scf08257g00003, Peaxi162Scf01101g00007, Peaxi162Scf00515g00225, Peaxi162Scf00269g01617, Peaxi162Scf00072g01015, Peaxi162Scf00074g01028, Peaxi162Scf00129g01633, Peaxi162Scf00548g00225,
Peaxi162Scf00151g00022, Peaxi162Scf00776g00027, Peaxi162Scf00679g00411, Peaxi162Scf00338g00116, Peaxi162Scf00663g00010, Peaxi162Scf00066g00072, Peaxi162Scf00003g05235, Peaxi162Scf00429g00082, Peaxi162Scf00929g00412, Peaxi162Scf00075g01713, Peaxi162Scf00001g03224, Peaxi162Scf00038g01322, Peaxi162Scf00584g00015, Peaxi162Scf00091g00621, Peaxi162Scf00424g00069, Peaxi162Scf00626g00614, Peaxi162Scf00610g00011, Peaxi162Scf00309g00623, Peaxi162Scf00422g00049, Peaxi162Scf00406g00716, Peaxi162Scf01217g00009, Peaxi162Scf00938t00012, Peaxi162Scf01012g00011, Peaxi162Scf00385g00010, Peaxi162Scf00011g01430,
Peaxi162Scf00020g02136, Peaxi162Scf00152g00711, Peaxi162Scf00809g00002, Peaxi162Scf00000g02517, Peaxi162Scf00088g00125, Peaxi162Scf01446g00005, Peaxi162Scf00779g00412, Peaxi162Scf00020g00194, Peaxi162Scf00108g00220, Peaxi162Scf00171g00427, Peaxi162Scf00087g00814, Peaxi162Scf00058g00086, Peaxi162Scf00156g00619, Peaxi162Scf00166g00643, Peaxi162Scf01066g00015, Peaxi162Scf00882g00024, Peaxi162Scf00016g03456, Peaxi162Scf00064g00433, Peaxi162Scf00145g01311, Peaxi162Scf00904g00119, Peaxi162Scf00818g00019, Peaxi162Scf00108g01317, Peaxi162Scf00391g00048, Peaxi162Scf00011t00041, Peaxi162Scf00287g00098,
Peaxi162Scf00029g00012, Peaxi162Scf00166g00932, Peaxi162Scf00655g00023, Peaxi162Scf00445g01023, Peaxi162Scf00017g02228, Peaxi162Scf00028g00124, Peaxi162Scf00171g00618, Peaxi162Scf00421g00816, Peaxi162Scf00026g03113, Peaxi162Scf00119g00529, Peaxi162Scf01164g00001, Peaxi162Scf00086g02615, Peaxi162Scf00243g00131, Peaxi162Scf00013g00007, Peaxi162Scf00207g01546, Peaxi162Scf00016g00435, Peaxi162Scf00215g00032, Peaxi162Scf00130g00016, Peaxi162Scf00247g00049, Peaxi162Scf00897g00015, Peaxi162Scf00071g00918, Peaxi162Scf00894g00009, Peaxi162Scf00451g00821, Peaxi162Scf00092g00152, Peaxi162Scf00120g00519,
Peaxi162Scf00152g00643, Peaxi162Scf00075g00125, Peaxi162Scf00167g01217, Peaxi162Scf00128g00930, Peaxi162Scf00130g01015, Peaxi162Scf00174g00056, Peaxi162Scf00445g01025, Peaxi162Scf00048g00166, Peaxi162Scf00354g00222, Peaxi162Scf00043g00216, Peaxi162Scf00979g00022, Peaxi162Scf00424g00009, Peaxi162Scf00461g01116, Peaxi162Scf00225g00013, Peaxi162Scf00076g01048, Peaxi162Scf00392g00416, Peaxi162Scf00719g00031, Peaxi162Scf00128g01333, Peaxi162Scf01160g00001, Peaxi162Scf00120g00213, Peaxi162Scf00271g00833, Peaxi162Scf00523g00062, Peaxi162Scf00710g00052, Peaxi162Scf00286g00719, Peaxi162Scf00013g00122,
Peaxi162Scf00011g01832, Peaxi162Scf00087g00128, Peaxi162Scf00286g00829, Peaxi162Scf00033g00012, Peaxi162Scf00024g01424, Peaxi162Scf00021g01518, Peaxi162Scf00089g00242, Peaxi162Scf00152g00613, Peaxi162Scf00056g00123, Peaxi162Scf00151g00820, Peaxi162Scf00286g00532, Peaxi162Scf00122g02013, Peaxi162Scf00569g00116, Peaxi162Scf00042g02726, Peaxi162Scf00011g00014, Peaxi162Scf00015g00058, Peaxi162Scf00089g01530, Peaxi162Scf00536g00079, Peaxi162Scf00311g01420, Peaxi162Scf01084g00013, Peaxi162Scf01026g00217, Peaxi162Scf00449g00821, Peaxi162Scf00080g00187, Peaxi162Scf00739g00001, Peaxi162Scf00038g00204,
Peaxi162Scf00100g00724, Peaxi162Scf00670g00216, Peaxi162Scf00003g05121, Peaxi162Scf00025g02322, Peaxi162Scf00001g00123, Peaxi162Scf00152t00021, Peaxi162Scf00165g01815, Peaxi162Scf00595g00424, Peaxi162Scf00081g01010, Peaxi162Scf00827g00065, Peaxi162Scf01013g00124, Peaxi162Scf01168g00117, Peaxi162Scf01227g00032, Peaxi162Scf00148g00088, Peaxi162Scf00441g00015, Peaxi162Scf00198g00098, Peaxi162Scf00045g01524, Peaxi162Scf03393g00018, Peaxi162Scf00751g00316, Peaxi162Scf00431g00619, Peaxi162Scf00553g00620, Peaxi162Scf00373t00083, Peaxi162Scf00689g00342, Peaxi162Scf00004g00092, Peaxi162Scf00198g00124,
Peaxi162Scf00016g02336, Peaxi162Scf00744g00339, Peaxi162Scf00673g00111, Peaxi162Scf00258g00720, Peaxi162Scf00687g00611, Peaxi162Scf00404g00079, Peaxi162Scf00406g00034, Peaxi162Scf00236g00042, Peaxi162Scf00132g00062, Peaxi162Scf00426g00031, Peaxi162Scf00437g00635, Peaxi162Scf00285g00820, Peaxi162Scf01302g00033, Peaxi162Scf00254g00215, Peaxi162Scf00016g00244, Peaxi162Scf00192g00835, Peaxi162Scf00986g00225, Peaxi162Scf00218g00013, Peaxi162Scf00786g00322, Peaxi162Scf00450g00865, Peaxi162Scf00003t00352, Peaxi162Scf00111g00823, Peaxi162Scf00056g00316, Peaxi162Scf00813g00119, Peaxi162Scf00062g00138,
Peaxi162Scf00540g00520, Peaxi162Scf00366g00535, Peaxi162Scf00038g02535, Peaxi162Scf00004g00343, Peaxi162Scf00003g05391, Peaxi162Scf00475g00713, Peaxi162Scf00611g00020, Peaxi162Scf00130g00930, Peaxi162Scf00266g00718, Peaxi162Scf00151g00811, Peaxi162Scf00332g00629, Peaxi162Scf00347g00071, Peaxi162Scf00362g00118, Peaxi162Scf00288g01211, Peaxi162Scf01336g00018, Peaxi162Scf00700g00067, Peaxi162Scf00037g00924, Peaxi162Scf00842g00331, Peaxi162Scf00053g00203, Peaxi162Scf00226t00011, Peaxi162Scf00016g02249, Peaxi162Scf00559g00315, Peaxi162Scf00078g00352, Peaxi162Scf00074g00633, Peaxi162Scf00596g00081,
Peaxi162Scf00009g00082, Peaxi162Scf00015g00128, Peaxi162Scf00331g00014, Peaxi162Scf00815g00348, Peaxi162Scf00083g00204, Peaxi162Scf00665t00001, Peaxi162Scf00332g00748, Peaxi162Scf00890g00001, Peaxi162Scf00579g00002, Peaxi162Scf00071g01040, Peaxi162Scf00153g00217, Peaxi162Scf00264g00089, Peaxi162Scf03393g00016, Peaxi162Scf00003g03744, Peaxi162Scf00322g00417, Peaxi162Scf00183g00717, Peaxi162Scf00367g00519, Peaxi162Scf00349g00043, Peaxi162Scf00462g00028, Peaxi162Scf01132g00141, Peaxi162Scf00056g00015, Peaxi162Scf00117g01732, Peaxi162Scf00006g00507, Peaxi162Scf00254g00421, Peaxi162Scf00684g00565,
Peaxi162Scf00570g00044, Peaxi162Scf00324g00088, Peaxi162Scf00710g00415, Peaxi162Scf00436g00044, Peaxi162Scf00165g01320, Peaxi162Scf00469g00034, Peaxi162Scf00346g00315, Peaxi162Scf00493g00035, Peaxi162Scf00128g00034, Peaxi162Scf00323g00616, Peaxi162Scf00324g00113, Peaxi162Scf00129g00168, Peaxi162Scf00284g00135, Peaxi162Scf00271g00133, Peaxi162Scf00706g00124, Peaxi162Scf00481g00048, Peaxi162Scf00027g00138, Peaxi162Scf00878g00036, Peaxi162Scf00154g00517, Peaxi162Scf00388g01015, Peaxi162Scf00035g02717, Peaxi162Scf00889g00110, Peaxi162Scf00516g00645, Peaxi162Scf00282g00211, Peaxi162Scf00416g00418,
Peaxi162Scf00368g00039, Peaxi162Scf00175g00036, Peaxi162Scf00439g00092, Peaxi162Scf00020g01119, Peaxi162Scf00020g00076, Peaxi162Scf00391g00017, Peaxi162Scf00159g00078, Peaxi162Scf00406g00128, Peaxi162Scf00068g02311, Peaxi162Scf00171g00315, Peaxi162Scf00126g00141, Peaxi162Scf00000g02710, Peaxi162Scf00171g00036, Peaxi162Scf00016g02417, Peaxi162Scf00325g00071, Peaxi162Scf00539g00210, Peaxi162Scf00156g00214, Peaxi162Scf00314g00335, Peaxi162Scf00457g00054, Peaxi162Scf00081g00618, Peaxi162Scf00329g00933, Peaxi162Scf00481g00063, Peaxi162Scf00328g00127, Peaxi162Scf00025g00327, Peaxi162Scf00332g00322,
Peaxi162Scf00209g00948, Peaxi162Scf00282g00137, Peaxi162Scf00016g00047, Peaxi162Scf00089g00515, Peaxi162Scf00194g00634, Peaxi162Scf00021g00238, Peaxi162Scf00183g00421, Peaxi162Scf00207g00511, Peaxi162Scf00328g00022, Peaxi162Scf00251g01217, Peaxi162Scf00170g01112, Peaxi162Scf00114g00035, Peaxi162Scf00341g00819, Peaxi162Scf00146g01120, Peaxi162Scf00011g00359, Peaxi162Scf01060g00011, Peaxi162Scf00444g00118, Peaxi162Scf00922g00210, Peaxi162Scf00152g00009, Peaxi162Scf00213g00118, Peaxi162Scf00520g00217, Peaxi162Scf00041g00434, Peaxi162Scf00378g00417, Peaxi162Scf00462g00044, Peaxi162Scf00309g00916,
Peaxi162Scf00064g01327, Peaxi162Scf00345g01028, Peaxi162Scf00126g00526, Peaxi162Scf00348g00021, Peaxi162Scf00096g00084, Peaxi162Scf01022g00023, Peaxi162Scf01446g00004, Peaxi162Scf00004g00237, Peaxi162Scf00433g00412, Peaxi162Scf01392g00009, Peaxi162Scf00036g00710, Peaxi162Scf01111g00113, Peaxi162Scf00647g00136, Peaxi162Scf00054g01715, Peaxi162Scf00263g00229, Peaxi162Scf00286g00941, Peaxi162Scf00074g01737, Peaxi162Scf00000g02515, Peaxi162Scf00171g00631, Peaxi162Scf00329g00212, Peaxi162Scf00074g00146, Peaxi162Scf00498g00620, Peaxi162Scf01039g00019, Peaxi162Scf00390g00124, Peaxi162Scf00112g01717,
Peaxi162Scf00074g00547, Peaxi162Scf00226g00002, Peaxi162Scf00790g00017, Peaxi162Scf01141g00035, Peaxi162Scf00289g00010, Peaxi162Scf00714g00617, Peaxi162Scf00185g00822, Peaxi162Scf00763g00046, Peaxi162Scf00434g00616, Peaxi162Scf00007g01230, Peaxi162Scf00763g00428, Peaxi162Scf00002g00815, Peaxi162Scf00995g00323, Peaxi162Scf00017g02717, Peaxi162Scf00067g00313, Peaxi162Scf00314g00627, Peaxi162Scf00207g00430, Peaxi162Scf00691g00318, Peaxi162Scf00160g01745, Peaxi162Scf01216g00064, Peaxi162Scf01242g00032, Peaxi162Scf00620g00526, Peaxi162Scf00976g00029, Peaxi162Scf00428g00106, Peaxi162Scf00268g01431,
Peaxi162Scf00232g00419, Peaxi162Scf00202g00089, Peaxi162Scf00096g00826, Peaxi162Scf00224g00218, Peaxi162Scf00174g00101, Peaxi162Scf00137g00173, Peaxi162Scf00174g01410, Peaxi162Scf00445g00011, Peaxi162Scf00029g03213, Peaxi162Scf00253g00825, Peaxi162Scf00813g00002, Peaxi162Scf00328g00622, Peaxi162Scf00017g03030, Peaxi162Scf00738g00214, Peaxi162Scf00064g00064, Peaxi162Scf00324g00227, Peaxi162Scf01092g00126, Peaxi162Scf01372g00048, Peaxi162Scf00916g00131, Peaxi162Scf00086g00147, Peaxi162Scf00798g00318, Peaxi162Scf00461g00310, Peaxi162Scf00128g00454, Peaxi162Scf00192g00832, Peaxi162Scf00102g00110,
Peaxi162Scf00016g01745, Peaxi162Scf00490g00311, Peaxi162Scf00469g00068, Peaxi162Scf00381g00038, Peaxi162Scf00437g00326, Peaxi162Scf00907g00014, Peaxi162Scf00263g01019, Peaxi162Scf01254g00031, Peaxi162Scf00231g01017, Peaxi162Scf00007g00429, Peaxi162Scf00221g00015, Peaxi162Scf00667g00619, Peaxi162Scf00603g00007, Peaxi162Scf00100g00017, Peaxi162Scf00009g00195, Peaxi162Scf00618g00066, Peaxi162Scf00390t00082, Peaxi162Scf02256g00001, Peaxi162Scf00737g00043, Peaxi162Scf00490g00028, Peaxi162Scf00365g00618, Peaxi162Scf00232g00110, Peaxi162Scf00564g00614, Peaxi162Scf00288g00005, Peaxi162Scf01195g00116,
Peaxi162Scf00016g03341, Peaxi162Scf00166g00530, Peaxi162Scf00202g00010, Peaxi162Scf00015g02110, Peaxi162Scf01042g00111, Peaxi162Scf00106g00224, Peaxi162Scf00460g00085, Peaxi162Scf00211g00058, Peaxi162Scf00031g00232, Peaxi162Scf00175g00342, Peaxi162Scf00119g00710, Peaxi162Scf00386g00110, Peaxi162Scf00026g00915, Peaxi162Scf00189g01210, Peaxi162Scf00288g01016, Peaxi162Scf00404g00061, Peaxi162Scf00550g00530, Peaxi162Scf00011g00941, Peaxi162Scf01312g00019, Peaxi162Scf00377g00829, Peaxi162Scf00232g00910, Peaxi162Scf00563g00007, Peaxi162Scf00016g00146, Peaxi162Scf00897g00210, Peaxi162Scf01313g00027,
Peaxi162Scf00481g00611, Peaxi162Scf00065g00328, Peaxi162Scf00460g00412, Peaxi162Scf00550g00547, Peaxi162Scf00450g00417, Peaxi162Scf00258g00431, Peaxi162Scf00222g00246, Peaxi162Scf00347g00077, Peaxi162Scf00095g00061, Peaxi162Scf01124g00126, Peaxi162Scf00033g01611, Peaxi162Scf00006g00525, Peaxi162Scf00404g00019, Peaxi162Scf00684g00122, Peaxi162Scf00114g00812, Peaxi162Scf00915g00029, Peaxi162Scf00003g03942, Peaxi162Scf00323g00935, Peaxi162Scf00411g00117, Peaxi162Scf00466g00710, Peaxi162Scf00804g00008, Peaxi162Scf00107g02024, Peaxi162Scf00406g00132, Peaxi162Scf00110g00912, Peaxi162Scf00136g01213,
Peaxi162Scf00238g01311, Peaxi162Scf01196g00019, Peaxi162Scf00530g00031, Peaxi162Scf00208g00014, Peaxi162Scf00440g00111, Peaxi162Scf00065g00021, Peaxi162Scf00538g00230, Peaxi162Scf00092g00336, Peaxi162Scf00089g01810, Peaxi162Scf00159g00153, Peaxi162Scf00031g00185, Peaxi162Scf00177g00072, Peaxi162Scf00004g00010, Peaxi162Scf01691g00007, Peaxi162Scf00194g01048, Peaxi162Scf00184g00126, Peaxi162Scf00296g01213, Peaxi162Scf00015g00241, Peaxi162Scf00213g00113, Peaxi162Scf00825g00118, Peaxi162Scf00398g00018, Peaxi162Scf01732g00025, Peaxi162Scf00450g00842, Peaxi162Scf00112g01217, Peaxi162Scf00699g00323,
Peaxi162Scf00947g00027, Peaxi162Scf00222g00427, Peaxi162Scf00084g00135, Peaxi162Scf00009g01816, Peaxi162Scf00015g00458, Peaxi162Scf00002g00529, Peaxi162Scf00069g00078, Peaxi162Scf00011g01123, Peaxi162Scf00237g01814, Peaxi162Scf00092g00337, Peaxi162Scf00408g00839, Peaxi162Scf00016g00034, Peaxi162Scf00149g00224, Peaxi162Scf00130g00826, Peaxi162Scf00240g01429, Peaxi162Scf00420g00611, Peaxi162Scf00405g01325, Peaxi162Scf00304g00137, Peaxi162Scf00975t00011, Peaxi162Scf00047g01420, Peaxi162Scf00010g00344, Peaxi162Scf00235g00064, Peaxi162Scf00988g00033, Peaxi162Scf00683g00463, Peaxi162Scf00071g01413
